Organism: Dioscorea dumetorum
Source: MapMan bin assignment (PLAZA 5.0)

Genes assigned to this bin (2):
- DDU521G0391
- DDU624G0004

MapMan bin: External stimuli response > light > UV-A/blue light > PLP-mediated photoperception > photoreceptor (PLP)
Identifier: 26.1.2.4.1
Parent bin: External stimuli response > light > UV-A/blue light > PLP-mediated photoperception
